L-threonine biosynthesis in Algibacter luteus

Class: Amino-acid biosynthesis. Proteins placed by automatic annotation (unreviewed entries).

Sub-pathway: L-threonine from L-aspartate
Step 1 of 5: aspartate kinase (EC 2.7.2.4). Genes: SAMN05216261_0689 (A0A1M6AYG4), SAMN05216261_1672 (A0A1M6DP23)
  L-aspartate + ATP = 4-phospho-L-aspartate + ADP [RHEA:23776]
Step 1 of 5: aspartate kinase (EC 2.7.2.4); homoserine dehydrogenase (EC 1.1.1.3). Genes: SAMN05216261_2224 (A0A1M6F6C3), SAMN05216261_2949 (A0A1M6GY67)
  L-aspartate + ATP = 4-phospho-L-aspartate + ADP [RHEA:23776]
  L-homoserine + NAD(+) = L-aspartate 4-semialdehyde + NADH + H(+) [RHEA:15757]
  L-homoserine + NADP(+) = L-aspartate 4-semialdehyde + NADPH + H(+) [RHEA:15761]
Step 2 of 5: aspartate-semialdehyde dehydrogenase (EC 1.2.1.11). Genes: asd (SAMN05216261_1556, A0A1M6DGY4)
  L-aspartate 4-semialdehyde + phosphate + NADP(+) = 4-phospho-L-aspartate + NADPH + H(+) [RHEA:24284]
Step 4 of 5: homoserine kinase (EC 2.7.1.39). Genes: thrB (SAMN05216261_2950, A0A1M6GY81)
  L-homoserine + ATP = O-phospho-L-homoserine + ADP + H(+) [RHEA:13985]
Step 5 of 5: threonine synthase (EC 4.2.3.1). Genes: SAMN05216261_2951 (A0A1M6GYF5)
  O-phospho-L-homoserine + H2O = L-threonine + phosphate [RHEA:10840]
